Streptococcus dysgalactiae subsp. equisimilis MGCS36014

Carbohydrate-active enzymes of this genome, by CAZy family (locus or protein name [GenBank protein]).
Taxonomy ID: 119602
Lineage: cellular organisms; Bacteria; Bacillati; Bacillota; Bacilli; Lactobacillales; Streptococcaceae; Streptococcus; Streptococcus dysgalactiae group; Streptococcus dysgalactiae
Glycoside Hydrolases (GH) in 33 proteins; GlycosylTransferases (GT) in 16 proteins; Polysaccharide Lyases (PL) in 2 proteins; Carbohydrate Esterases (CE) in 2 proteins; Carbohydrate-Binding Modules (CBM) in 8 proteins

GH1 (3): ABVA60_06640 [XHV68956.1]; ABVA60_03165 [XHV70198.1]; ABVA60_07950 [XHV69207.1]
GH2 (2): ABVA60_07030 (UidA) [XHV69029.1]; ABVA60_07900 [XHV69197.1]
GH3 (1): ABVA60_06995 [XHV69022.1]
GH13 (5): ABVA60_02985 [XHV70165.1]; ABVA60_09110 [XHV69414.1]; ABVA60_01320 (DexB) [XHV69870.1]; ABVA60_01840 [XHV69959.1]; ABVA60_10055 (TreC) [XHV69587.1]
GH23 (1): ABVA60_04985 [XHV70542.1]
GH25 (1): ABVA60_03335 [XHV70232.1]
GH32 (1): ABVA60_08975 [XHV69387.1]
GH35 (1): ABVA60_03635 [XHV70287.1]
GH38 (1): ABVA60_07970 [XHV69211.1]
GH73 (3): ABVA60_04305 [XHV70415.1]; ABVA60_08770 [XHV69350.1]; ABVA60_04300 [XHV70414.1]
GH77 (1): ABVA60_06500 (MalQ) [XHV68930.1]
GH84 (1): ABVA60_07955 [XHV69208.1]
GH88 (1): ABVA60_03485 [XHV70259.1]
GH92 (1): ABVA60_07940 [XHV69205.1]
GH125 (1): ABVA60_07965 [XHV69210.1]
GH170 (1): ABVA60_06630 (fragment) [XHV70662.1]
GHnc (4): ABVA60_08935 [XHV69379.1]; ABVA60_10450 [XHV69658.1]; ABVA60_01585 [XHV69920.1]; ABVA60_05080 [XHV70559.1]
GT2 (4): ABVA60_04015 [XHV70357.1]; ABVA60_04000 [XHV70354.1]; ABVA60_04025 [XHV70359.1]; ABVA60_02955 [XHV70160.1]
GT4 (4): ABVA60_04040 [XHV70362.1]; ABVA60_02995 [XHV70167.1]; ABVA60_03995 (Cps2T) [XHV70353.1]; ABVA60_02990 [XHV70166.1]
GT5 (1): ABVA60_03840 (GlgA) [XHV70325.1]
GT28 (1): ABVA60_07545 [XHV69131.1]
GT35 (1): ABVA60_06495 (GlgP) [XHV68929.1]
GT51 (3): ABVA60_08250 (Pbp1A) [XHV69252.1]; ABVA60_00765 (Pbp1B) [XHV69773.1]; ABVA60_09905 (Pbp2A) [XHV69560.1]
GT119 (2): ABVA60_03370 [XHV70239.1]; ABVA60_03720 [XHV70302.1]
PL12 (1): ABVA60_03465 [XHV70255.1]
CE4 (1): ABVA60_07100 [XHV69043.1]
CE9 (1): ABVA60_08420 (NagA) [XHV69285.1]
CBM34+GH13 (1): ABVA60_06550 [XHV68940.1]
CBM41+CBM41+CBM48+GH13 (1): ABVA60_01325 [XHV69871.1]
CBM41+CBM48+GH13 (1): ABVA60_03820 (PulA) [XHV70649.1]
CBM48+GH13 (1): ABVA60_03825 (GlgB) [XHV70322.1]
CBM50 (1): ABVA60_02725 [XHV70123.1]
CBM70+PL8 (1): ABVA60_03515 [XHV70265.1]